Oxidative phosphorylation in Pontixanthobacter rizhaonensis

Class: Energy metabolism. Proteins placed by automatic annotation (unreviewed entries).

Member: cytochrome-c oxidase (EC 7.1.1.9). Genes: ctaD (HKD42_02720, A0A848QEQ5), ccoN (HKD42_00385, A0A848QIM3)
  4 Fe(II)-[cytochrome c] + O2 + 8 H(+)(in) = 4 Fe(III)-[cytochrome c] + 2 H2O + 4 H(+)(out) [RHEA:11436]
Other members. Genes: ccoP (HKD42_00400, A0A848QLR8)
